Organism: Aegilops tauschii
Source: MapMan bin assignment (PLAZA 5.0)

Genes assigned to this bin (9):
AET2Gv20984000, AET2Gv20984700, AET2Gv20983900, AET2Gv20985300, AET1Gv20125200, AET2Gv20984400, AET2Gv20984900, AET1Gv21044100, AET2Gv20984200

MapMan bin: Protein homeostasis > ubiquitin-proteasome system > ubiquitin-fold protein conjugation > ubiquitin conjugation (ubiquitylation) > ubiquitin-ligase E3 activities > RBR-type E3 ligase activities > E3 ubiquitin ligase (ARA54)
Identifier: 19.2.2.1.4.4.2
Parent bin: Protein homeostasis > ubiquitin-proteasome system > ubiquitin-fold protein conjugation > ubiquitin conjugation (ubiquitylation) > ubiquitin-ligase E3 activities > RBR-type E3 ligase activities
